# Drc11l
Organism: Rattus norvegicus (translated from human by orthology)
Evidence: text mining, prediction, high-throughput screens or automatic expansion of pathway diagrams; not curated as such by hand
Identifier: A0A0A6YYL9

Text-mined or predicted regulation:
Transcription factors without a cited paper, each regulates transcription of Drc11l: A0A8I5ZMQ8, Egr1 [PAZAR, DoRothEA confidence D]